diacylglycerol and triacylglycerol biosynthesis

Organism: Rosa multiflora
Source: RmultifloraCyc enzyme list, placed on PMN pathways by enzyme name (computationally predicted pathway/genome database)

Identifier: TRIGLSYN-PWY
Synonyms: triglyceride biosynthesis; Kennedy pathway; TAG biosynthesis
Pathway class: Fatty Acid and Lipid Biosynthesis
Linked pathways: a triacyl-sn-glycerol -> triacylglycerol degradation
Evidence in the reference record: experimental
References: PMID 22910056, 16135509, 2542283, 19150427

Summary (from the reference record of this pathway):
Triacylglycerol (TAG) is the major lipid reserve in plants and animals. The assembly of TAG occurs in the endoplasmic reticulum (ER). Four consecutive reactions are catalyzed by ER membrane bound enzymes. The two intermediates, phosphatidate and 1,2-diacylglycerol, are also substrates for the synthesis of membrane lipids glycosylglycerides and phosphoglycerides. Thus, the last step in the pathway, catalyzed by diacylglycerol acyltransferase, is the only dedicated step in triacylglycerol synthesis. The traditional Kennedy pathway does not include the reaction (EC 2.3.1.158, phospholipid:diacylglycerol acyltransferase, PDAT) where phospholipid is utilized as the acyl donor in TAG formation. The role of the PDAT route in TAG biosynthesis was clearly shown in yeast[PMID 10829075]. PDAT activity in plants was demonstrated in a few oil seed plants including caster bean[PMID 10829075]. The caster bean seeds have a high content of ricinoleat in the seed oil. Ricinoleat and other unusual fatty acids are modified from acyl groups linked to phospholipids, and transferred to TAG afterwards. PDAT was proposed playing an important role in the last step. However, the contribution of PDAT to TAG biosynthesis in other plants is not clear. Overexpressing or knockout of the Arabidopsis PDAT had no effect on TAG biosynthesis[PMID 15247387, 15907694]. The constitution of different species of saturated and unsaturated fatty acids at the sn-1, sn-2, and sn-3 positions of the glycerol backbone varies among different plants, and is determined by substrate specificities of the three acyltransferases involved in this pathway. The composition of distinct fatty acids in TAG determines the quality and property of lipids of different plants, and also contributes to cold temperature sensitivity of different plants.

Reaction steps:
1. an acyl-CoA + sn-glycerol 3-phosphate => a 2-lysophosphatidate + coenzyme A (EC 2.3.1.15; RXN-1381)
   enzyme: acyl-CoA:sn-glycerol-3-phosphate 1-O-acyltransferase, encoded by RMU_SC0000050.1_G000041, RMU_SC0016160.1_G000003, RMU_SC0000940.1_G000032, RMU_SC0000940.1_G000033, RMU_SC0007137.1_G000014, RMU_SC0032997.1_G000001, RMU_SC0002112.1_G000017, RMU_SC0002676.1_G000016, RMU_SC0002676.1_G000017, RMU_SC0002676.1_G000018, RMU_SC0002720.1_G000009, RMU_SC0002720.1_G000011, RMU_SC0008479.1_G000005, RMU_SC0002826.1_G000032, RMU_CO8152054.1_G000001, RMU_SC0003267.1_G000019, RMU_SC0003329.1_G000010, RMU_SC0011946.1_G000002, RMU_CO8379785.1_G000001, RMU_SC0013280.1_G000008, RMU_SC0013572.1_G000003, RMU_CO8467991.1_G000001
2. an acyl-CoA + a 2-lysophosphatidate => a phosphatidate + coenzyme A (EC 2.3.1.51; RXN-1623)
   enzyme: acyl-CoA:1-acyl-sn-glycerol-3-phosphate 2-O-acyltransferase, encoded by RMU_SC0016087.1_G000004, RMU_SC0006018.1_G000001, RMU_SC0006059.1_G000018, RMU_SC0006325.1_G000043, RMU_SC0021207.1_G000008, RMU_SC0000873.1_G000022, RMU_SC0000873.1_G000026, RMU_SC0000873.1_G000027, RMU_SC0000873.1_G000029, RMU_SC0001551.1_G000024, RMU_SC0002187.1_G000054, RMU_SC0002491.1_G000001, RMU_CO8164910.1_G000001, RMU_SC0003454.1_G000024, RMU_SC0003454.1_G000025, RMU_SC0003454.1_G000027, RMU_SC0003793.1_G000001, RMU_CO8264011.1_G000001, RMU_SC0003840.1_G000004, RMU_SC0004436.1_G000003, RMU_SSC0000160.1_G000020, RMU_CO8437371.1_G000001
3. H2O + a phosphatidate => phosphate + a 1,2-diacyl-sn-glycerol (EC 3.1.3.4; PHOSPHATIDATE-PHOSPHATASE-RXN)
   enzyme: phosphatidate phosphatase, encoded by RMU_CO8515879.1_G000001, RMU_SC0000031.1_G000031, RMU_SC0000236.1_G000048, RMU_SC0005742.1_G000012, RMU_SC0005742.1_G000013, RMU_SC0005751.1_G000001, RMU_SC0000459.1_G000025, RMU_SC0000459.1_G000027, RMU_SC0000459.1_G000028, RMU_SC0006017.1_G000005, RMU_SC0019996.1_G000007, RMU_SC0001519.1_G000004, RMU_SC0027363.1_G000005, RMU_SC0001639.1_G000006, RMU_SC0001659.1_G000048, RMU_SC0001793.1_G000056, RMU_SC0001862.1_G000016, RMU_SC0002158.1_G000005, RMU_SC0002158.1_G000006, RMU_SC0002158.1_G000007, RMU_CO8061612.1_G000001, RMU_CO8334817.1_G000001
   follows step 4
4. CTP + a 1,2-diacyl-sn-glycerol => CDP + a phosphatidate + H+ (EC 2.7.1.174; RXN-12959)
   no enzyme is linked to this step in the database
5. 2 1,2-diacyl-sn-glycerol <=> a triacyl-sn-glycerol + a 2-acylglycerol (EC 2.3.1; RXN-12383)
   no enzyme is linked to this step in the database
   follows step 3
6. a phosphatidylcholine + a 1,2-diacyl-sn-glycerol => a triacyl-sn-glycerol + a 2-lysophosphatidylcholine (EC 2.3.1.158; RXN-1641)
   enzyme: Phospholipid:diacylglycerol acyltransferase, encoded by RMU_SC0013803.1_G000015, RMU_CO8505711.1_G000001, RMU_SC0005297.1_G000033, RMU_SC0019070.1_G000001, RMU_SC0006198.1_G000006, RMU_SC0002193.1_G000017, RMU_SC0003306.1_G000008
   follows step 3
7. a 1,2-diacyl-sn-glycerol + an acyl-CoA => a triacyl-sn-glycerol + coenzyme A (EC 2.3.1.20; DIACYLGLYCEROL-O-ACYLTRANSFERASE-RXN)
   enzyme: acyl-CoA:diacylglycerol acyltransferase, encoded by RMU_CO8505185.1_G000002, RMU_SC0000066.1_G000016, RMU_SC0005438.1_G000009, RMU_SC0000405.1_G000016, RMU_SC0000446.1_G000056, RMU_SC0019070.1_G000001, RMU_SC0000782.1_G000006, RMU_SC0006908.1_G000008, RMU_SC0007004.1_G000003, RMU_SC0001637.1_G000015, RMU_SC0032164.1_G000001, RMU_SC0036323.1_G000001, RMU_SC0039060.1_G000001, RMU_SC0002126.1_G000005, RMU_SC0040739.1_G000001, RMU_SC0002723.1_G000008, RMU_SC0002892.1_G000011, RMU_SC0002951.1_G000001, RMU_SC0002962.1_G000003, RMU_SC0002962.1_G000013, RMU_SC0002962.1_G000014, RMU_SC0002962.1_G000015, RMU_SC0003306.1_G000008, RMU_SC0003565.1_G000021, RMU_SC0003674.1_G000026, RMU_SC0003756.1_G000004, RMU_CO8294593.1_G000001, RMU_CO8306419.1_G000001, RMU_SC0011917.1_G000004, RMU_SC0012005.1_G000019, RMU_SC0012116.1_G000002, RMU_CO8379855.1_G000001
   follows step 3

Genes (103): RMU_SC0000050.1_G000041, RMU_SC0016160.1_G000003, RMU_SC0000940.1_G000032, RMU_SC0000940.1_G000033, RMU_SC0007137.1_G000014, RMU_SC0032997.1_G000001, RMU_SC0002112.1_G000017, RMU_SC0002676.1_G000016, RMU_SC0002676.1_G000017, RMU_SC0002676.1_G000018, RMU_SC0002720.1_G000009, RMU_SC0002720.1_G000011, RMU_SC0008479.1_G000005, RMU_SC0002826.1_G000032, RMU_CO8152054.1_G000001, RMU_SC0003267.1_G000019, RMU_SC0003329.1_G000010, RMU_SC0011946.1_G000002, RMU_CO8379785.1_G000001, RMU_SC0013280.1_G000008, RMU_SC0013572.1_G000003, RMU_CO8467991.1_G000001, RMU_SC0016087.1_G000004, RMU_SC0006018.1_G000001, RMU_SC0006059.1_G000018, RMU_SC0006325.1_G000043, RMU_SC0021207.1_G000008, RMU_SC0000873.1_G000022, RMU_SC0000873.1_G000026, RMU_SC0000873.1_G000027, RMU_SC0000873.1_G000029, RMU_SC0001551.1_G000024, RMU_SC0002187.1_G000054, RMU_SC0002491.1_G000001, RMU_CO8164910.1_G000001, RMU_SC0003454.1_G000024, RMU_SC0003454.1_G000025, RMU_SC0003454.1_G000027, RMU_SC0003793.1_G000001, RMU_CO8264011.1_G000001, RMU_SC0003840.1_G000004, RMU_SC0004436.1_G000003, RMU_SSC0000160.1_G000020, RMU_CO8437371.1_G000001, RMU_CO8515879.1_G000001, RMU_SC0000031.1_G000031, RMU_SC0000236.1_G000048, RMU_SC0005742.1_G000012, RMU_SC0005742.1_G000013, RMU_SC0005751.1_G000001, RMU_SC0000459.1_G000025, RMU_SC0000459.1_G000027, RMU_SC0000459.1_G000028, RMU_SC0006017.1_G000005, RMU_SC0019996.1_G000007, RMU_SC0001519.1_G000004, RMU_SC0027363.1_G000005, RMU_SC0001639.1_G000006, RMU_SC0001659.1_G000048, RMU_SC0001793.1_G000056, RMU_SC0001862.1_G000016, RMU_SC0002158.1_G000005, RMU_SC0002158.1_G000006, RMU_SC0002158.1_G000007, RMU_CO8061612.1_G000001, RMU_CO8334817.1_G000001, RMU_SC0013803.1_G000015, RMU_CO8505711.1_G000001, RMU_SC0005297.1_G000033, RMU_SC0019070.1_G000001, RMU_SC0006198.1_G000006, RMU_SC0002193.1_G000017, RMU_SC0003306.1_G000008, RMU_CO8505185.1_G000002, RMU_SC0000066.1_G000016, RMU_SC0005438.1_G000009, RMU_SC0000405.1_G000016, RMU_SC0000446.1_G000056, RMU_SC0000782.1_G000006, RMU_SC0006908.1_G000008, RMU_SC0007004.1_G000003, RMU_SC0001637.1_G000015, RMU_SC0032164.1_G000001, RMU_SC0036323.1_G000001, RMU_SC0039060.1_G000001, RMU_SC0002126.1_G000005, RMU_SC0040739.1_G000001, RMU_SC0002723.1_G000008, RMU_SC0002892.1_G000011, RMU_SC0002951.1_G000001, RMU_SC0002962.1_G000003, RMU_SC0002962.1_G000013, RMU_SC0002962.1_G000014, RMU_SC0002962.1_G000015, RMU_SC0003565.1_G000021, RMU_SC0003674.1_G000026, RMU_SC0003756.1_G000004, RMU_CO8294593.1_G000001, RMU_CO8306419.1_G000001, RMU_SC0011917.1_G000004, RMU_SC0012005.1_G000019, RMU_SC0012116.1_G000002, RMU_CO8379855.1_G000001
